Generation of superoxide radicals

Organism: Pisum sativum
Source: Plant Reactome R-PSA-9607185

Inferred computationally, by protein orthology, from the curated rice pathway; names of forms and residue numbers follow that pathway's proteins.

Part of: Reactive oxygen species (ROS) homeostasis

Steps (the source gives no order):

1. RBOH generate superoxide from oxygen in plastid
Equation: NADPH [plastid stroma] + 2 O2 [plastid] -> H+ [plastid stroma] + NADP+ [plastid stroma] + 2 O2.- [chloroplast]
Enzyme or catalyst: RBOH / NADPH oxidase [chloroplast thylakoid membrane], superoxide-generating NAD(P)H oxidase activity (EC 1.6.3)
Where:
  O2.- = superoxide
  RBOH / NADPH oxidase = any of RBOHE, RBOHF
Leads on, in another pathway, to: Superoxide dismutase plastid (in Removal of superoxide radicals)

2. RBOHs generate superoxide from oxygen during respiration in the mitochondria
Equation: NADPH + 2 O2 -> H+ + NADP+ + 2 O2.-
Compartment: mitochondrial matrix
Enzyme or catalyst: RBOH / NADPH oxidases [mitochondrion], superoxide-generating NAD(P)H oxidase activity (EC 1.6.3)
Where:
  RBOH / NADPH oxidases = any of Psat7g029200, Homologues of RBOHG
  Homologues of RBOHG = any of Psat1g135680, Psat7g065320, Psat0s5170g0040
Leads on, in another pathway, to: Superoxide dismutase mt (in Removal of superoxide radicals)

3. RBOHs generate superoxide from oxygen in plasma membrane
Equation: O2 + NADPH -> NADP+ + H+ + O2.-
Compartment: cytosol
Enzyme or catalyst: Homologues of RBOHH [plasma membrane], superoxide-generating NAD(P)H oxidase activity (EC 1.6.3)
Where:
  Homologues of RBOHH = any of Psat3g011120, Psat6g151240
Leads on, in another pathway, to: Superoxide dismutase cytosol (in Removal of superoxide radicals)

4. Phosphorylation of RBOHH
Equation: ATP [cytosol] + Homologues of RBOHH [plasma membrane] -> ADP [cytosol] + Homologues of phospho-RBOHH [plasma membrane]
Enzyme or catalyst: CPK 5/13 [cytosol], obsolete calcium-dependent protein kinase activity
Where:
  Homologues of phospho-RBOHH = any of phospho-Psat3g011120, phospho-Psat6g151240
  phospho-Psat3g011120: with phosphorylated residue
  phospho-Psat6g151240: with phosphorylated residue
  CPK 5/13 = any of CPK13, CPK5

Members (6): Psat0s5170g0040, Psat1g135680, Psat3g011120, Psat6g151240, Psat7g029200, Psat7g065320
Oryza sativa Japonica Group genes: CPK13, CPK5, RBOHE, RBOHF